A KEGG organism pathway
Organism: Enterobacter adelaidei (Prokaryotes > Bacteria > Enterobacteria > Enterobacter)
Derived from the reference map by orthology, which does not show that the pathway is active here.
Only part of this genome's gene assignments is listed here.

Reactions:
  L-Glutamate => L-Glutamyl 5-phosphate. ATP + L-Glutamate <=> ADP + L-Glutamyl 5-phosphate (R00239, EC 2.7.2.11). Catalysed by glutamate 5-kinase: proB (AAHF05_04345).
  L-Glutamyl 5-phosphate => L-Glutamate 5-semialdehyde. L-Glutamate 5-semialdehyde + Orthophosphate + NADP+ <=> L-Glutamyl 5-phosphate + NADPH + H+ (R03313, EC 1.2.1.41). Catalysed by glutamate-5-semialdehyde dehydrogenase: proA (AAHF05_04350).

The pathway described above: Carbapenem biosynthesis - Enterobacter adelaidei
KEGG pathway eax00332
Class: Metabolism > Biosynthesis of other secondary metabolites
